Brast04G311900 targets
Brachypodium stacei, PlantRegMap

Method: promoter motif matches that lie in conserved elements or pass the FunTFBS conservation filter

Targets with a functional binding site (FunTFBS) (56):
Brast10G011400, Brast08G195400, Brast03G141900, Brast02G257600, Brast06G153800, Brast06G058200, Brast07G060500, Brast04G042000, Brast08G050500, Brast04G055700, Brast03G236900, Brast01G268300, Brast05G207200, Brast04G073800, Brast05G192200, Brast09G082500, Brast04G279600, Brast07G075900, Brast01G023400, Brast07G208100, Brast03G000700, Brast01G088100, Brast07G240900, Brast04G188600, Brast01G142900,
Brast04G279500, Brast05G210400, Brast05G210300, Brast10G037400, Brast01G327000, Brast05G047800, Brast10G101400, Brast05G064300, Brast01G326000, Brast02G380400, Brast05G162700, Brast05G248400, Brast07G147500, Brast10G061800, Brast05G162000, Brast04G051200, Brast04G146000, Brast08G197300, Brast01G342500, Brast02G389600, Brast03G224000, Brast01G237200, Brast03G141800, Brast08G091000, Brast04G105200,
Brast06G059300, Brast09G121900, Brast09G158700, Brast04G318000, Brast05G078800, Brast06G024000

Targets with a motif in a conserved element (104):
Brast01G064100, Brast01G064600, Brast01G086400, Brast01G087000, Brast01G090200, Brast01G099100, Brast01G119400, Brast01G128500, Brast01G154700, Brast01G163500, Brast01G222200, Brast01G223300, Brast01G272600, Brast01G309700, Brast01G353900, Brast01G367600, Brast01G393400, Brast01G411900, Brast01G412200, Brast02G010700, Brast02G051300, Brast02G113600, Brast02G135700, Brast02G169200, Brast02G170400,
Brast02G249000, Brast02G250800, Brast02G304300, Brast02G317800, Brast02G330800, Brast02G336800, Brast02G359700, Brast03G020600, Brast03G041600, Brast03G048100, Brast03G166500, Brast03G175100, Brast03G186200, Brast03G189000, Brast03G233400, Brast03G253600, Brast03G272000, Brast03G303600, Brast04G014600, Brast04G034600, Brast04G059800, Brast04G078700, Brast04G093100, Brast04G097800, Brast04G149200,
Brast04G174700, Brast04G243700, Brast04G273000, Brast05G040500, Brast05G048900, Brast05G051500, Brast05G054400, Brast05G063400, Brast05G106200, Brast05G109800, Brast05G115600, Brast05G137600, Brast05G196200, Brast05G227700, Brast05G299900, Brast06G085100, Brast06G092600, Brast06G101800, Brast06G186900, Brast06G196900, Brast07G002000, Brast07G050000, Brast07G050100, Brast07G064800, Brast07G116000,
Brast07G159900, Brast07G171400, Brast07G171500, Brast07G240300, Brast08G024800, Brast08G039100, Brast08G079000, Brast08G079100, Brast08G079200, Brast08G101300, Brast08G146600, Brast08G182500, Brast08G188000, Brast08G205900, Brast09G070100, Brast09G098400, Brast09G142600, Brast09G181400, Brast09G183000, Brast09G183100, Brast09G183400, Brast09G185900, Brast09G259300, Brast10G019700, Brast10G053800,
Brast10G056800, Brast10G067100, Brast10G133500, Brast10G172600
